One subsystem of Chlorella Ohadii GEM (fayazsoleymani/c_ohadii_GEM), a genome-scale metabolic model of Chlorella ohadii: 19 reactions and 7 genes.
The model file names no subsystems; reactions are grouped by the subsystem or pathway that their identifiers have in BiGG, VMH, KEGG or MetaCyc, so a group may be only a fragment of its pathway.

reaction | equation | compartment | EC | gene rule | PMID
Sucrose 6-phosphate fructohydrolase | Sucrose 6-phosphate + H2O -> D-Glucose 6-phosphate + D-Fructose | cytoplasm | - | KAI7845366.1 or KAI7843004.1 | -
UDP-glucose:D-fructose 2-alpha-D-glucosyltransferase | D-Fructose [cytoplasm] + UDP-alpha-D-glucose [cytoplasm] + 4.9895e-05 prot_KAI7836632.1 [0] -> sucrose [cytoplasm] + UDP [cytoplasm] | several | - | KAI7844549.1 | - Closed in the default model.
sucrose glucohydrolase | sucrose + H2O -> D-Glucose + D-Fructose | cytoplasm | - | KAI7840008.1 or KAI7835549.1 or KAI7837976.1 or KAI7842556.1 or KAI7843004.1 or KAI7845366.1 | - Closed in the default model.
R06226 | 5.38941e-05 prot_KAI7838025.1 + pmet_R02737 -> | 0 | - | - | -
R06226 | 7.57626e-05 prot_KAI7839449.1 + pmet_R02737 -> | 0 | - | - | -
R06226 | 2.34177e-05 prot_KAI7838025.1 [0] + pmet_R02737 [boundary] -> | several | - | - | -
R06226 | 2.66185e-05 prot_KAI7839449.1 [0] + pmet_R02737 [boundary] -> | several | - | - | -
R06088 | 6.02221e-06 prot_KAI7843004.1 + pmet_R06088 -> | 0 | - | - | -
R06088 | 9.13597e-06 prot_KAI7845366.1 + pmet_R06088 -> | 0 | - | - | -
R06088 | 6.02221e-06 prot_KAI7843004.1 [0] + pmet_R06088 [boundary] -> | several | - | - | -
R06088 | 9.69642e-06 prot_KAI7845366.1 [0] + pmet_R06088 [boundary] -> | several | - | - | -
1,4-alpha-D-Glucan:orthophosphate alpha-D-glucosyltransferase | 1.53083e-05 prot_KAI7837906.1 + pmet_R02111 -> | 0 | - | - | -
1,4-alpha-D-Glucan:orthophosphate alpha-D-glucosyltransferase | 3.40808e-05 prot_KAI7838961.1 + pmet_R02111 -> | 0 | - | - | -
1,4-alpha-D-Glucan:orthophosphate alpha-D-glucosyltransferase | 5.1939e-06 prot_KAI7837105.1 + pmet_R02111 -> | 0 | - | - | -
1,4-alpha-D-Glucan:orthophosphate alpha-D-glucosyltransferase | 8.38742e-06 prot_KAI7841166.1 + pmet_R02111 -> | 0 | - | - | -
1,4-alpha-D-Glucan:orthophosphate alpha-D-glucosyltransferase | 1.83019e-05 prot_KAI7837906.1 [0] + pmet_R02111 [boundary] -> | several | - | - | -
1,4-alpha-D-Glucan:orthophosphate alpha-D-glucosyltransferase | 4.58981e-05 prot_KAI7838961.1 [0] + pmet_R02111 [boundary] -> | several | - | - | -
1,4-alpha-D-Glucan:orthophosphate alpha-D-glucosyltransferase | 4.58759e-06 prot_KAI7837105.1 [0] + pmet_R02111 [boundary] -> | several | - | - | -
1,4-alpha-D-Glucan:orthophosphate alpha-D-glucosyltransferase | 1.09644e-05 prot_KAI7841166.1 [0] + pmet_R02111 [boundary] -> | several | - | - | -

Subsystem: Starch and sucrose metabolism